Organism: Mus musculus (translated from human by orthology)

Regulation collected from pathway and interaction resources:
1. Binding partners, no direction known: Gm55359 [HPRD, HuRI, IntAct, SPIKE; PMID 16189514, 25416956, 32296183, 17145710]; H2-D1 [HINT, HPRD, SPIKE; PMID 15537658, 19177349, 8647853, 10363990, 16189514]; H2-D1 [HINT, HPRD, SPIKE; PMID 15537658, 19177349, 8647853, 10363990, 16189514]; H2-D1 [HINT, HPRD, SPIKE; PMID 15537658, 19177349, 8647853, 10363990, 16189514]; H2-D1 [HINT, HPRD, SPIKE; PMID 15537658, 19177349, 8647853, 10363990, 16189514]; H2-D1 [HINT, HPRD, SPIKE; PMID 15537658, 19177349, 8647853, 10363990, 16189514]; H2-Q10 [HINT, HPRD, SPIKE; PMID 15537658, 19177349, 8647853, 10363990, 16189514]; H2-Q7 [HINT, HPRD, SPIKE; PMID 15537658, 19177349, 8647853, 10363990, 16189514]; H2-T5 [HINT, HPRD, SPIKE; PMID 15537658, 19177349, 8647853, 10363990, 16189514]; Hdac1 [HPRD, NetPath; PMID 15316101]; Mief1 [HPRD, HuRI, IntAct, SPIKE; PMID 16189514, 25416956, 32296183, 17145710]; Ncoa2 [Cui2007, Wang]; Sh3glb2 [HPRD, IntAct, SPIKE; PMID 16189514, 27107012]; Snw1 [CancerCellMap, Cui2007, HINT, HPRD, Lit-BM-17, Wang; PMID 15316101, 28459460]; Trim31 [HINT, HPRD, IntAct, Lit-BM-17, SPIKE; PMID 25590999, 16189514, 25416956]; Uqcrb [HPRD, SPIKE; PMID 16189514]

Target: Magea5
Identifier: O89009